Pathway: Nitrogen metabolism - Pelecanus crispus (Dalmatian pelican)
KEGG pathway pcri00910
Organism: Pelecanus crispus (Dalmatian pelican) (Eukaryotes > Animals > Birds > other Neoaves)
Genes are placed on KEGG's reference pathway by orthology. The organism may not use every step.
Class: Metabolism > Energy metabolism

[Reactions]
- Ammonia => Carbamoyl phosphate. 2 ATP + Ammonia + CO2 + H2O <=> 2 ADP + Orthophosphate + Carbamoyl phosphate (R00149, EC 6.3.4.16). Catalysed by carbamoyl-phosphate synthase (ammonia): CPS1 (104030248).
- Ammonia => L-Glutamine. ATP + L-Glutamate + Ammonia <=> ADP + Orthophosphate + L-Glutamine (R00253, EC 6.3.1.2). Catalysed by glutamine synthetase: 104032129, GLUL (104035046).
- L-Glutamate <=> Ammonia. L-Glutamate + NAD+ + H2O <=> 2-Oxoglutarate + Ammonia + NADH + H+ (R00243, EC 1.4.1.3). Catalysed by glutamate dehydrogenase (NAD(P)+): GLUD1 (104037720).
- L-Glutamate <=> Ammonia. L-Glutamate + NADP+ + H2O <=> 2-Oxoglutarate + Ammonia + NADPH + H+ (R00248, EC 1.4.1.3). Catalysed by glutamate dehydrogenase (NAD(P)+): GLUD1.
- CO2 => HCO3-. HCO3- + H+ <=> CO2 + H2O (R10092, EC 4.2.1.1). Catalysed by carbonic anhydrase: 104024718, CA5A (104025221), CA12 (104025841), CA9 (104025886), 104026309, 104027379, 104027745, CA8 (104027949), 104029033, CA7 (104035113), CA6 (104037587); carbonic anhydrase 2: 104036482; carbonic anhydrase 4: CA4 (104028491).
